Organism: Homo sapiens

Predicted complexes listed under this subunit:
[this subunit], GBP7 [hu.MAP3]
[this subunit], GBP3 [hu.MAP2, hu.MAP3]

Subunit: GBP2